Organism: Chenopodium quinoa
Source: MapMan bin assignment (PLAZA 5.0)

ATR-ATRIP sensor complex (4):
LOC110692815, AUR62010002, LOC110732676, LOC110738849

9-1-1 sensor complex (6):
AUR62005199 LOC110732576 LOC110718160 LOC110730146 AUR62030047 LOC110736862

9-1-1 complex recruiting factor (2):
LOC110694735 LOC110724405

Factor (2):
AUR62007718, AUR62013424

MapMan bin: DNA damage response > DNA damage sensing and signalling > DNA damage checkpoint activation
Identifier: 14.1.3
Parent bin: DNA damage response > DNA damage sensing and signalling
Child terms with annotated genes: DNA damage response > DNA damage sensing and signalling > DNA damage checkpoint activation > ATR-ATRIP DNA damage sensor complex (4); DNA damage response > DNA damage sensing and signalling > DNA damage checkpoint activation > 9-1-1 DNA damage sensor complex (6); DNA damage response > DNA damage sensing and signalling > DNA damage checkpoint activation > 9-1-1 complex recruiting factor (RAD17) (2); DNA damage response > DNA damage sensing and signalling > DNA damage checkpoint activation > checkpoint activation factor (MEI1) (2)
